Organism: Daphnia magna. Proteins placed by automatic annotation (unreviewed entries).

Sub-pathway: alpha-D-mannose 1-phosphate from D-fructose 6-phosphate
Step 1 of 2: mannose-6-phosphate isomerase (EC 5.3.1.8). Genes: Mpi (C0L8S0), APZ42_026812 (A0A164RYL5), EOG090X07LH (A0A4Y7MFQ6)
  D-mannose 6-phosphate = D-fructose 6-phosphate [RHEA:12356]
Step 2 of 2: phosphomannomutase (EC 5.4.2.8). Genes: APZ42_024873 (A0A164TLU9), EOG090X0BFR (A0A4Y7MDC0)
  alpha-D-mannose 1-phosphate = D-mannose 6-phosphate [RHEA:11140]

Not placed at a step:
Other members. Genes: APZ42_026288 (A0A164SC78), EOG090X07LH (A0A4Y7MM11)

Pathway: GDP-alpha-D-mannose biosynthesis (nucleotide-sugar biosynthesis) in Daphnia magna.
